# Carbohydrate metabolism > starch metabolism > degradation > hydrolysis and phosphorolysis > starch-debranching activities

Organism: Arabidopsis thaliana
Source: MapMan bin assignment (PLAZA 5.0)

Carbohydrate metabolism > starch metabolism > degradation > hydrolysis and phosphorolysis > starch-debranching activities > isoamylase (ISA3) (1):
- ISA3 (isoamylase 3)

Carbohydrate metabolism > starch metabolism > degradation > hydrolysis and phosphorolysis > starch-debranching activities > pullulanase (PU1) (1):
LDA

Identifier: 3.2.3.3.2
Parent bin: Carbohydrate metabolism > starch metabolism > degradation > hydrolysis and phosphorolysis
Child terms with annotated genes: Carbohydrate metabolism > starch metabolism > degradation > hydrolysis and phosphorolysis > starch-debranching activities > isoamylase (ISA3) (1); Carbohydrate metabolism > starch metabolism > degradation > hydrolysis and phosphorolysis > starch-debranching activities > pullulanase (PU1) (1)
